Gut microbiome atlas model msp_0769: Ubiquinone and other terpenoid-quinone biosynthesis
Organism: Agathobaculum butyriciproducens (metagenomic species pangenome msp_0769)
10 reactions.
The model file names no subsystems; reactions are grouped by the subsystem or pathway that their identifiers have in BiGG, VMH, KEGG or MetaCyc, so a group may be only a fragment of its pathway.

1. L-Tyrosine:2-oxoglutarate aminotransferase, EC 2.6.1.1, 2.6.1.1, 2.6.1.9, 2.6.1.5, 2.6.1.57, 2.6.1.9
   2-Oxoglutarate + L-Tyrosine <-> L-Glutamate + p-hydroxyphenylpyruvate  (cytosol)

2. O-Succinylbenzoate:CoA ligase (AMP-forming), EC 6.2.1.26
   ATP + CoA + H+ + Succinylbenzoate -> PPi + AMP + Succinylbenzoyl-CoA  (cytosol)

3. 2-octaprenyl-6-hydroxyphenol methylase, EC 2.1.1.64
   S-Adenosyl-L-methionine + 2-Octaprenyl-6-hydroxyphenol -> S-Adenosyl-homocysteine + H+ + 2-Octaprenyl-6-methoxyphenol  (cytosol)

4. 3-demethylubiquinone-9 3-o-methyltransferase, EC 2.1.1.64
   S-Adenosyl-L-methionine + 2-Octaprenyl-3-methyl-5-hydroxy-6-methoxy-1,4-benzoquinone <-> S-Adenosyl-homocysteine + Ubiquinone-8  (cytosol)

5. S-adenosyl-L-methionine:3-polyprenylcatechol 1-O-methyltransferase, EC 2.1.1.-
   S-Adenosyl-L-methionine + 3-Polyprenylcatechol <-> S-Adenosyl-homocysteine + 2-Polyprenyl-6-methoxyphenol  (cytosol)

6. rxn03397, EC 2.1.1.-
   S-Adenosyl-L-methionine + 2-Octaprenyl-6-methoxy-1,4-benzoquinone -> S-Adenosyl-homocysteine + H+ + 2-Octaprenyl-3-methyl-6-methoxy-1,4-benzoquinone  (cytosol)

7. Hydroxybenzoate octaprenyltransferase, EC 2.5.1.-
   4-Hydroxybenzoate + Farnesylfarnesylgeraniol -> PPi + 3-Octaprenyl-4-hydroxybenzoate  (cytosol)

8. rxn04674, EC 2.1.1.-
   S-Adenosyl-L-methionine + Demethylphylloquinone -> S-Adenosyl-homocysteine + H+ + Vitamin K1  (cytosol)

9. s-adenosylmethione:2-demethylmenaquinol methyltransferase, EC 2.1.1.-
   S-Adenosyl-L-methionine + H+ + 2dmmq7 -> S-Adenosyl-homocysteine + mql7  (cytosol)

10. 2-succinyl-6-hydroxy-2,4-cyclohexadiene-1-carboxylate synthase, EC 4.2.99.20
   2-Succinyl-5-enolpyruvyl-6-hydroxy-3-cyclohexene-1-carboxylate -> Pyruvate + SHCHC  (cytosol)